Organism: Bartonella quintana Toulouse, genome GCF_000046685.1 (Alphaproteobacteria); 3 of 11 orthologous groups of one pathway present.

- IlvC, Ketol-acid reductoisomerase (COG0059; EC 1.1.1.86): BQ_RS04240 (WP_011179575.1, 339 aa)
- IlvE, Branched-chain amino acid aminotransferase (COG0115; EC 2.6.1.42): BQ_RS03825 (WP_011179508.1, 368 aa)
- AspB, Alanine aminotransferase (COG0436; EC 2.6.1.2): BQ_RS04575 (WP_011179632.1, 400 aa)
Not found in this genome: IlvA (COG1171), IlvB (COG0028), IlvH (COG0440), IlvD (COG0129), LeuA (COG0119), LeuC (COG0065), LeuD (COG0066), TyrB (COG1448)

Pathway or system: Isoleucine, leucine, valine biosynthesis.
